EMBL GEMs Anaerobium acetethylicum GluBS11: Cofactor and Prosthetic Group Biosynthesis
Organism: Anaerobium acetethylicum GluBS11
115 reactions and 92 genes.
The model file names no subsystems; reactions are grouped by the subsystem or pathway that their identifiers have in BiGG, VMH, KEGG or MetaCyc, so a group may be only a fragment of its pathway.

reaction | equation | compartment | EC | gene rule | PMID
ADCS: 4-amino-4-deoxychorismate synthase | Chorismate + L-Glutamine => 4-amino-4-deoxychorismate + L-Glutamate | cytosol | 2.6.1.85 | WP_091232782.1 and WP_091232785.1 | -
ADCL: 4-aminobenzoate synthase | 4-amino-4-deoxychorismate => 4-Aminobenzoate + H+ + Pyruvate | cytosol | 4.1.3.38 | WP_091232779.1 | -
DHPS2: Dihydropteroate synthase | 4-Aminobenzoate + 6-hydroxymethyl-dihydropterin pyrophosphate => Dihydropteroate + Diphosphate | cytosol | 2.5.1.15 | WP_091236696.1 | -
DHFS: Dihydrofolate synthase | ATP + Dihydropteroate + L-Glutamate => ADP + 7,8-Dihydrofolate + H+ + Phosphate | cytosol | 6.3.2.17 | WP_091231972.1 or WP_091236488.1 | -
DHFR: Dihydrofolate reductase | 7,8-Dihydrofolate + H+ + NADPH <=> NADP+ + 5,6,7,8-Tetrahydrofolate | cytosol | 1.5.1.3 | WP_091237140.1 | -
DXPS: 1-deoxy-D-xylulose 5-phosphate synthase | Glyceraldehyde 3-phosphate + H+ + Pyruvate => CO2 + 1-deoxy-D-xylulose 5-phosphate | cytosol | 2.2.1.7 | WP_091228679.1 | -
DXPRIi: 1-deoxy-D-xylulose reductoisomerase | 1-deoxy-D-xylulose 5-phosphate + H+ + NADPH => 2-C-methyl-D-erythritol 4-phosphate + NADP+ | cytosol | 1.1.1.267 | WP_091230615.1 | -
MEPCT: 2-C-methyl-D-erythritol 4-phosphate cytidylyltransferase | 2-C-methyl-D-erythritol 4-phosphate + CTP + H+ => 4-(cytidine 5'-diphospho)-2-C-methyl-D-erythritol + Diphosphate | cytosol | 2.7.7.60 | WP_091236274.1 | -
CDPMEK: 4-(cytidine 5'-diphospho)-2-C-methyl-D-erythritol kinase | 4-(cytidine 5'-diphospho)-2-C-methyl-D-erythritol + ATP => 2-phospho-4-(cytidine 5'-diphospho)-2-C-methyl-D-erythritol + ADP + H+ | cytosol | 2.7.1.148 | WP_091230089.1 | -
MECDPS: 2-C-methyl-D-erythritol 2,4-cyclodiphosphate synthase | 2-phospho-4-(cytidine 5'-diphospho)-2-C-methyl-D-erythritol => 2-C-methyl-D-erythritol 2,4-cyclodiphosphate + CMP | cytosol | 4.6.1.12 | WP_091232967.1 | -
MECDPDH2: 2C-methyl-D-erythritol 2,4 cyclodiphosphate dehydratase | 2-C-methyl-D-erythritol 2,4-cyclodiphosphate + NADH => 1-hydroxy-2-methyl-2-(E)-butenyl 4-diphosphate + H2O + NAD+ | cytosol | - | WP_091230610.1 | -
DMPPS: 1-hydroxy-2-methyl-2-(E)-butenyl 4-diphosphate reductase (dmpp) | H+ + 1-hydroxy-2-methyl-2-(E)-butenyl 4-diphosphate + NADH => Dimethylallyl diphosphate + H2O + NAD+ | cytosol | 1.17.1.2 | WP_091229062.1 or WP_091229064.1 | -
DMATT: Dimethylallyltranstransferase | Dimethylallyl diphosphate + Isopentenyl diphosphate => Geranyl diphosphate + Diphosphate | cytosol | 2.5.1.1 | WP_091228677.1 | -
GRTT: Geranyltranstransferase | Geranyl diphosphate + Isopentenyl diphosphate => Farnesyl diphosphate + Diphosphate | cytosol | 2.5.1.10 | WP_091228677.1 | -
OCTDPS: Octaprenyl pyrophosphate synthase | Farnesyl diphosphate + 5 Isopentenyl diphosphate => All-trans-Octaprenyl diphosphate + 5 Diphosphate | cytosol | 2.5.1.90 | - | -
DHNAOT: 1,4-dihydroxy-2-naphthoate octaprenyltransferase | 1,4-Dihydroxy-2-naphthoate + All-trans-Octaprenyl diphosphate => 2-Demethylmenaquinone 8 + CO2 + H+ + Diphosphate | cytosol | - | - | -
AMMQT8_2: S-adenosylmethione:2-demethylmenaquinone methyltransferase | 2-Demethylmenaquinone 8 + S-Adenosyl-L-methionine => S-Adenosyl-L-homocysteine + H+ + Menaquinone 8 | cytosol | - | WP_000662263.1 | -
ASPO4: L-aspartate oxidase | L-Aspartate + Menaquinone 8 => H+ + Iminoaspartate + Menaquinol 8 | cytosol | - | WP_091229167.1 | -
QULNS: Quinolinate synthase | Dihydroxyacetone phosphate + Iminoaspartate => 2 H2O + Phosphate + Quinolinate | cytosol | 2.5.1.72 | WP_091232007.1 | -
NNDPR: Nicotinate-nucleotide diphosphorylase (carboxylating) | 2 H+ + 5-Phospho-alpha-D-ribose 1-diphosphate + Quinolinate => CO2 + Nicotinate D-ribonucleotide + Diphosphate | cytosol | 2.4.2.19 | WP_091232010.1 | -
HBZOPT: Hydroxybenzoate octaprenyltransferase | 4-Hydroxybenzoate + All-trans-Octaprenyl diphosphate => 3-Octaprenyl-4-hydroxybenzoate + Diphosphate | cytosol | 2.5.1.39 | - | -
OPHBDC: Octaprenyl-hydroxybenzoate decarboxylase | 3-Octaprenyl-4-hydroxybenzoate + H+ => 2-Octaprenylphenol + CO2 | cytosol | 4.1.1.98 | - | -
OPHHX: 2-Octaprenylphenol hydroxylase | 2-Octaprenylphenol + 0.5 O2 => 2-Octaprenyl-6-hydroxyphenol | cytosol | - | WP_091228782.1 | -
UDCPDPS: Undecaprenyl diphosphate synthase | Farnesyl diphosphate + 8 Isopentenyl diphosphate => 8 Diphosphate + Undecaprenyl diphosphate | cytosol | 2.5.1, 2.5.1.31, 2.5.1. | WP_091230622.1 | -
IPDDI: Isopentenyl-diphosphate D-isomerase | Isopentenyl diphosphate <=> Dimethylallyl diphosphate | cytosol | 5.3.3.2 | WP_091233980.1 | -
IPDPS: 1-hydroxy-2-methyl-2-(E)-butenyl 4-diphosphate reductase (ipdp) | H+ + 1-hydroxy-2-methyl-2-(E)-butenyl 4-diphosphate + NADH => H2O + Isopentenyl diphosphate + NAD+ | cytosol | 1.17.1.2 | WP_091229062.1 or WP_091229064.1 | -
PDX5PS: Pyridoxine 5'-phosphate synthase | 1-deoxy-D-xylulose 5-phosphate + NAD+ + O-Phospho-4-hydroxy-L-threonine => CO2 + H+ + 2 H2O + NADH + Pyridoxine 5'-phosphate + Phosphate | cytosol | - | WP_091234360.1 | -
PDX5POi: Pyridoxine 5'-phosphate oxidase | O2 + Pyridoxine 5'-phosphate => Hydrogen peroxide + Pyridoxal 5'-phosphate | cytosol | 1.4.3.5 | WP_091229219.1 | -
ALATA_D2: D-alanine transaminase | D-Alanine + Pyridoxal 5'-phosphate => Pyridoxamine 5'-phosphate + Pyruvate | cytosol | - | WP_091232927.1 | -
PYAM5PO: Pyridoxamine 5'-phosphate oxidase | H2O + O2 + Pyridoxamine 5'-phosphate => Hydrogen peroxide + Ammonium + Pyridoxal 5'-phosphate | cytosol | 1.4.3.5 | WP_091229219.1 | -
ALATA_L2: Alanine transaminase | L-Alanine + Pyridoxal 5'-phosphate => Pyridoxamine 5'-phosphate + Pyruvate | cytosol | - | WP_091232927.1 | -
PYDXPP: Pyridoxal 5-phosphate phosphatase | H2O + Pyridoxal 5'-phosphate => Phosphate + Pyridoxal | cytosol | 3.1.3.74 | WP_091231887.1 or WP_091231916.1 or WP_091236631.1 | -
PYDXK: Pyridoxal kinase | ATP + Pyridoxal => ADP + H+ + Pyridoxal 5'-phosphate | cytosol | 2.7.1.35 | - | -
PDXPP: Pyridoxine 5-phosphate phosphatase | H2O + Pyridoxine 5'-phosphate => Phosphate + Pyridoxine | cytosol | 3.1.3.74 | WP_091236631.1 | -
THZPSN: Thiazole phosphate synthesis | ATP + L-Cysteine + 1-deoxy-D-xylulose 5-phosphate + L-Tyrosine => 4-Methyl-5-(2-phosphoethyl)-thiazole + L-Alanine + AMP + CO2 + H+ + H2O + Diphosphate + 4-Hydroxy-benzyl alcohol | cytosol | - | WP_091230600.1 or WP_091230602.1 or WP_091233256.1 or (WP_091231105.1 and WP_091231123.1) | -
TMPPP: Thiamine-phosphate diphosphorylase | 2-Methyl-4-amino-5-hydroxymethylpyrimidine diphosphate + 4-Methyl-5-(2-phosphoethyl)-thiazole + H+ => Diphosphate + Thiamin monophosphate | cytosol | 2.5.1.3 | WP_091229997.1 or WP_091230004.1 or WP_091230594.1 | -
TMPK: Thiamine-phosphate kinase | ATP + Thiamin monophosphate => ADP + Thiamine diphosphate | cytosol | 2.7.4.16 | - | -
THMDP: Acidphosphatase | 2 H2O + Thiamine diphosphate => H+ + 2 Phosphate + Thiamin | cytosol | 3.1.3.2 | - | -
GLUTRS: Glutamyl-tRNA synthetase | ATP + L-Glutamate + TRNA (Glu) => AMP + L-Glutamyl-tRNA(Glu) + Diphosphate | cytosol | 6.1.1.24 | WP_091231987.1 | -
GLUTRR: Glutamyl-tRNA reductase | L-Glutamyl-tRNA(Glu) + H+ + NADPH => L-Glutamate 1-semialdehyde + NADP+ + TRNA (Glu) | cytosol | 1.2.1.70 | WP_091236365.1 | -
G1SAT: Glutamate-1-semialdehyde aminotransferase | L-Glutamate 1-semialdehyde <=> 5-Amino-4-oxopentanoate | cytosol | 5.4.3.8 | WP_091236372.1 | -
PPBNGS: Porphobilinogen synthase | 2 5-Amino-4-oxopentanoate => H+ + 2 H2O + Porphobilinogen | cytosol | 4.2.1.24 | WP_091236370.1 | -
HMBS: Hydroxymethylbilane synthase | H2O + 4 Porphobilinogen => Hydroxymethylbilane + 4 Ammonium | cytosol | 4.3.1.8 | WP_091236368.1 | -
UPP3S: Uroporphyrinogen-III synthase | Hydroxymethylbilane => H2O + Uroporphyrinogen III | cytosol | 4.2.1.75 | WP_091236405.1 | -
UPP3MT: Uroporphyrinogen methyltransferase | 2 S-Adenosyl-L-methionine + Uroporphyrinogen III => 2 S-Adenosyl-L-homocysteine + Dihydrosirohydrochlorin + H+ | cytosol | 2.1.1.107 | WP_091236367.1 or WP_091236405.1 | -
SHCHD2: Sirohydrochlorin dehydrogenase (NAD) | Dihydrosirohydrochlorin + NAD+ => H+ + NADH + Sirohydrochlorin | cytosol | 1.3.1.76 | WP_091236367.1 | -
SHCHF: Sirohydrochlorin ferrochelatase | Fe2+ + Sirohydrochlorin => 3 H+ + Siroheme | cytosol | 4.99.1.4 | WP_091236367.1 | -
UPPDC1: Uroporphyrinogen decarboxylase (uroporphyrinogen III) | 4 H+ + Uroporphyrinogen III => 4 CO2 + Coproporphyrinogen III | cytosol | 4.1.1.37 | - | -
CPPPGO: Coproporphyrinogen oxidase (O2 required) | Coproporphyrinogen III + 2 H+ + O2 => 2 CO2 + 2 H2O + Protoporphyrinogen IX | cytosol | 1.3.3.3 | WP_091228606.1 or WP_091232914.1 or WP_091233554.1 | -
PPPGO: Protoporphyrinogen oxidase (aerobic) | 1.5 O2 + Protoporphyrinogen IX => 3 H2O + Protoporphyrin | cytosol | 1.3.3.4 | WP_091230930.1 | -
FCLT: Ferrochelatase | Fe2+ + Protoporphyrin => 2 H+ + Protoheme | cytosol | 4.99.1.1 | - | -
CPPPGO2: Oxygen Independent coproporphyrinogen-III oxidase | 2 S-Adenosyl-L-methionine + Coproporphyrinogen III => 2 CO2 + 2 5'-Deoxyadenosine + 2 L-Methionine + Protoporphyrinogen IX | cytosol | 1.3.99.22 | WP_091236050.1 | -
5DOAN: 5'-deoxyadenosine nuclosidase | 5'-Deoxyadenosine + H2O => 5'-deoxyribose + Adenine | cytosol | - | - | -
OHPBAT: O-Phospho-4-hydroxy-L-threonine:2-oxoglutarate aminotransferase | L-Glutamate + 2-Oxo-3-hydroxy-4-phosphobutanoate <=> 2-Oxoglutarate + O-Phospho-4-hydroxy-L-threonine | cytosol | 2.6.1.52 | WP_091234958.1 | -
4HTHRS: 4-Hydroxy-L-threonine synthase | H2O + O-Phospho-4-hydroxy-L-threonine => 4-Hydroxy-L-threonine + Phosphate | cytosol | 4.2.3.1 | WP_091229107.1 | -
4HTHRK: 4-Hydroxy-L-threonine kinase | 4-Hydroxy-L-threonine + ATP => ADP + H+ + O-Phospho-4-hydroxy-L-threonine | cytosol | 2.7.1 | - | -
AMPMS2: 4-amino-2-methyl-5-phosphomethylpyrimidine synthetase | 5-amino-1-(5-phospho-D-ribosyl)imidazole + H2O + NAD+ => 4-Amino-2-methyl-5-phosphomethylpyrimidine + 2 Formate + 3 H+ + NADH | cytosol | - | WP_091230001.1 | -
PMPK: Phosphomethylpyrimidine kinase | 4-Amino-2-methyl-5-phosphomethylpyrimidine + ATP => 2-Methyl-4-amino-5-hydroxymethylpyrimidine diphosphate + ADP | cytosol | 2.7.4.7 | WP_091229997.1 | -
2MAHMP: 2-Methyl-4-amino-5-hydroxymethylpyrimidine diphosphatase | 2-Methyl-4-amino-5-hydroxymethylpyrimidine diphosphate + H2O => 4-Amino-2-methyl-5-phosphomethylpyrimidine + H+ + Phosphate | cytosol | - | WP_091231916.1 | -
ASP1DC: Aspartate 1-decarboxylase | L-Aspartate + H+ => Beta-Alanine + CO2 | cytosol | 4.1.1.15 | WP_091230147.1 | -
PANTS: Pantothenate synthase | Beta-Alanine + ATP + (R)-Pantoate => AMP + H+ + (R)-Pantothenate + Diphosphate | cytosol | 6.3.2.1 | WP_091229066.1 or WP_091230144.1 | -
PNTK: Pantothenate kinase | ATP + (R)-Pantothenate => D-4'-Phosphopantothenate + ADP + H+ | cytosol | 2.7.1.33 | WP_091232249.1 | -
PPNCL2: Phosphopantothenate-cysteine ligase | D-4'-Phosphopantothenate + CTP + L-Cysteine => N-((R)-4-Phosphopantothenoyl)-L-cysteine + CMP + H+ + Diphosphate | cytosol | 6.3.2.5 | WP_091230150.1 | -
PPCDC: Phosphopantothenoylcysteine decarboxylase | N-((R)-4-Phosphopantothenoyl)-L-cysteine + H+ => CO2 + Pantetheine 4'-phosphate | cytosol | 4.1.1.36 | WP_091230150.1 | -
PTPATi: Pantetheine-phosphate adenylyltransferase | ATP + H+ + Pantetheine 4'-phosphate => Dephospho-CoA + Diphosphate | cytosol | 2.7.7.3 | WP_091229869.1 | -
DPCOAK: Dephospho-CoA kinase | ATP + Dephospho-CoA => ADP + CoA + H+ | cytosol | 2.7.1.24 | WP_091229765.1 | -
ASPO3: L-aspartate oxidase | L-Aspartate + Ubiquinone-8 => H+ + Iminoaspartate + Ubiquinol-8 | cytosol | - | WP_091229167.1 | -
ASPO5: L-aspartate oxidase | L-Aspartate + Fumarate => H+ + Iminoaspartate + Succinate | cytosol | 1.5.99 | WP_091229167.1 | -
ASPO6: L-aspartate oxidase | L-Aspartate + O2 => H+ + Hydrogen peroxide + Iminoaspartate | cytosol | 1.4.3.16 | WP_091229167.1 | -
BTS3r: Biotin synthase | Dethiobiotin + 2 Sulfur <=> Biotin + Hydrogen sulfide | cytosol | 2.8.1.6 | WP_091233317.1 | -
BTS4: Biotin synthase | S-Adenosyl-L-methionine + Dethiobiotin + Sulfur => Biotin + 5'-Deoxyadenosine + H+ + L-Methionine | cytosol | 2.8.1.6 | WP_091233024.1 | -
DB4PS: 3,4-Dihydroxy-2-butanone-4-phosphate synthase | D-Ribulose 5-phosphate => 3,4-dihydroxy-2-butanone 4-phosphate + Formate + H+ | cytosol | 4.1.99.12 | WP_091236556.1 | -
RBFSa: Riboflavin synthase | 4-(1-D-Ribitylamino)-5-aminouracil + 3,4-dihydroxy-2-butanone 4-phosphate => 6,7-Dimethyl-8-(1-D-ribityl)lumazine + 2 H2O + Phosphate | cytosol | 2.5.1.78 | WP_091236558.1 or (WP_091236554.1 and WP_091236558.1) | -
RBFSb: Riboflavin synthase | 2 6,7-Dimethyl-8-(1-D-ribityl)lumazine => 4-(1-D-Ribitylamino)-5-aminouracil + Riboflavin | cytosol | 2.5.1.9 | WP_091236558.1 or (WP_091236554.1 and WP_091236558.1) | -
RBFK: Riboflavin kinase | ATP + Riboflavin => ADP + FMN + H+ | cytosol | 2.7.1.26 | WP_091228654.1 | -
FMNAT: FMN adenylyltransferase | ATP + FMN + H+ => FAD + Diphosphate | cytosol | 2.7.7.2 | WP_091228654.1 | -
FMNRx: FMN reductase | FMN + H+ + NADH => Reduced FMN + NAD+ | cytosol | 1.5.1.42 | WP_091235375.1 | -
DHBSH: 2,3-dihydroxybenzoylserine hydrolase | 2,3-dihydroxybenzoylserine + H2O => 2,3-Dihydroxybenzoate + L-Serine | cytosol | - | - | -
DHBS: 2,3-dihydroxybenzoate adenylate synthase | 2,3-Dihydroxybenzoate + ATP + H+ => (2,3-Dihydroxybenzoyl)adenylate + Diphosphate | cytosol | 2.7.7.58 | - | -
ENTCS: Enterochelin synthase | 3 (2,3-Dihydroxybenzoyl)adenylate + 3 L-seryl-AMP => 6 AMP + Enterochelin + 9 H+ | cytosol | - | - | -
SERASr: (L-seryl)adenylate synthase | ATP + H+ + L-Serine <=> Diphosphate + L-seryl-AMP | cytosol | - | WP_091235124.1 | -
E4PD: Erythrose 4-phosphate dehydrogenase | D-Erythrose 4-phosphate + H2O + NAD+ <=> 4-Phospho-D-erythronate + 2 H+ + NADH | cytosol | 1.2.1.72 | - | -
PERD: Erythronate 4-phosphate (4per) dehydrogenase | 4-Phospho-D-erythronate + NAD+ <=> H+ + NADH + 2-Oxo-3-hydroxy-4-phosphobutanoate | cytosol | 1.1.1.290 | - | -
GDPDPK: GDP diphosphokinase | ATP + GDP => AMP + H+ + Guanosine 3',5'-bis(diphosphate) | cytosol | 2.7.6.5 | WP_091232911.1 | -
PPGPPDP: Guanosine-3',5'-bis(diphosphate) 3'-diphosphatase | H2O + Guanosine 3',5'-bis(diphosphate) => GDP + Diphosphate | cytosol | 3.1.7.2 | WP_091236888.1 | -
GTHOr: Glutathione oxidoreductase | Oxidized glutathione + H+ + NADPH <=> 2 Reduced glutathione + NADP+ | cytosol | 1.8.1.7 | - | -
GTPCI: GTP cyclohydrolase I | GTP + H2O => 2-Amino-4-hydroxy-6-(erythro-1,2,3-trihydroxypropyl)dihydropteridine triphosphate + Formate + H+ | cytosol | 3.5.4.16 | WP_091228391.1 or WP_091228400.1 | -
DNTPPA: Dihydroneopterin triphosphate pyrophosphatase | 2-Amino-4-hydroxy-6-(erythro-1,2,3-trihydroxypropyl)dihydropteridine triphosphate + H2O => Dihydroneopterin monophosphate + H+ + Diphosphate | cytosol | 3.6.1.67 | WP_091234282.1 or WP_091234642.1 | -
DNMPPA: Dihydroneopterin monophosphate dephosphorylase | Dihydroneopterin monophosphate + H2O => Dihydroneopterin + Phosphate | cytosol | 3.6.1.- | WP_091228898.1 or WP_091234282.1 | -
DHNPA2r: Dihydroneopterin aldolase reversible | Dihydroneopterin <=> 6-hydroxymethyl dihydropterin + Glycolaldehyde | cytosol | 4.1.2.25 | WP_091234622.1 | -
HPPK2: 6-hydroxymethyl-dihydropterin pyrophosphokinase | 6-hydroxymethyl dihydropterin + ATP => 6-hydroxymethyl-dihydropterin pyrophosphate + AMP + H+ | cytosol | 2.7.6.3 | - | -
GTPCII2: GTP cyclohydrolase II (25drapp) | GTP + 3 H2O => 2,5-Diamino-6-(ribosylamino)-4-(3H)-pyrimidinone 5'-phosphate + Formate + 2 H+ + Diphosphate | cytosol | 3.5.4.25 | WP_091236556.1 | -
DHPPDA2: Diaminohydroxyphosphoribosylaminopryrimidine deaminase (25drapp) | 2,5-Diamino-6-(ribosylamino)-4-(3H)-pyrimidinone 5'-phosphate + H+ + H2O => 5-Amino-6-(5'-phosphoribosylamino)uracil + Ammonium | cytosol | 3.5.4.26 | WP_091236552.1 | -
APRAUR: 5-amino-6-(5-phosphoribosylamino)uracil reductase | 5-Amino-6-(5'-phosphoribosylamino)uracil + H+ + NADPH => 5-Amino-6-(5'-phosphoribitylamino)uracil + NADP+ | cytosol | 1.1.1.193 | WP_091236552.1 | -
PMDPHT: Pyrimidine phosphatase | 5-Amino-6-(5'-phosphoribitylamino)uracil + H2O => 4-(1-D-Ribitylamino)-5-aminouracil + Phosphate | cytosol | 3.1.3.- | - | -
GTPDPK: GTP diphosphokinase | ATP + GTP => AMP + Guanosine 3'-diphosphate 5'-triphosphate + H+ | cytosol | 2.7.6.5 | WP_091228814.1 or WP_091232911.1 | -
GDPTPDP: Guanosine 3'-diphosphate 5'-triphosphate 3'-diphosphatase | Guanosine 3'-diphosphate 5'-triphosphate + H2O => GTP + Diphosphate | cytosol | 3.1.7.2 | WP_091236888.1 | -
GTPDPDP: Guanosine-5'-triphosphate,3'-diphosphate diphosphatase | Guanosine 3'-diphosphate 5'-triphosphate + H2O => H+ + Phosphate + Guanosine 3',5'-bis(diphosphate) | cytosol | 3.6.1.40 | WP_091228524.1 | -
HETZK: Hydroxyethylthiazole kinase | 4-Methyl-5-(2-hydroxyethyl)-thiazole + ATP => 4-Methyl-5-(2-phosphoethyl)-thiazole + ADP + H+ | cytosol | 2.7.1.50 | WP_091230527.1 | -
HMPK1: Hydroxymethylpyrimidine kinase (ATP) | 4-Amino-5-hydroxymethyl-2-methylpyrimidine + ATP => 4-Amino-2-methyl-5-phosphomethylpyrimidine + ADP + H+ | cytosol | 2.7.1.49 | WP_091229997.1 | -
MOHMT: 3-methyl-2-oxobutanoate hydroxymethyltransferase | 3-Methyl-2-oxobutanoate + H2O + 5,10-Methylenetetrahydrofolate => 2-Dehydropantoate + 5,6,7,8-Tetrahydrofolate | cytosol | 2.1.2.11 | WP_091230139.1 | -
DPR: 2-dehydropantoate 2-reductase | 2-Dehydropantoate + H+ + NADPH => NADP+ + (R)-Pantoate | cytosol | 1.1.1.169 | WP_091229155.1 or WP_091230816.1 or WP_091236798.1 | -
NADDP: NAD diphosphatase | H2O + NAD+ => AMP + 2 H+ + NMN | cytosol | 3.6.1.9 | WP_091228445.1 or WP_091233265.1 | -
NMNAT: Nicotinamide-nucleotide adenylyltransferase | ATP + H+ + NMN => NAD+ + Diphosphate | cytosol | 2.7.7.18 | WP_091229880.1 | -
NADK: NAD kinase | ATP + NAD+ => ADP + H+ + NADP+ | cytosol | 2.7.1.23 | WP_091229852.1 | -
NADN: NAD nucleosidase | H2O + NAD+ => ADPribose + H+ + Nicotinamide | cytosol | 3.5.1.- | - | -
NADS1: NAD synthase (nh3) | ATP + Deamino-NAD+ + Ammonium => AMP + H+ + NAD+ + Diphosphate | cytosol | 6.3.1.5 | WP_091235251.1 | -
NPHS: Naphthoate synthase | O-Succinylbenzoyl-CoA => CoA + 1,4-Dihydroxy-2-naphthoate | cytosol | 4.1.3.36 | - | -
RNMK: Ribosylnicotinamide kinase | ATP + N Ribosylnicotinamide C11H15N2O5 => ADP + H+ + NMN | cytosol | 2.7.1.22 | WP_091236216.1 | -
BTS5: Biotin synthase | [2Fe-2S] iron-sulfur cluster + S-Adenosyl-L-methionine + Dethiobiotin => [2Fe-1S] desulfurated iron-sulfur cluster + Biotin + 5'-Deoxyadenosine + H+ + L-Methionine | cytosol | - | WP_091233024.1 | -
I2FE2SR: ISC [2Fe-2S] regeneration | [2Fe-1S] desulfurated iron-sulfur cluster + IscS with bound sulfur + IscU scaffold protein => 4 H+ + IscS sulfur acceptor protein + IscU with bound [2Fe-2S] cluster | cytosol | - | WP_091229276.1 and WP_091229278.1 | -
ICYSDS: ISC Cysteine desulfuration | L-Cysteine + IscS sulfur acceptor protein => L-Alanine + IscS with bound sulfur | cytosol | - | WP_091229278.1 | -
I2FE2ST: ISC [2Fe-2S] Transfer | 4 H+ + IscU with bound [2Fe-2S] cluster => [2Fe-2S] iron-sulfur cluster + IscU scaffold protein | cytosol | - | WP_091229276.1 and WP_091229278.1 | -
FESD1s: Iron-sulfur cluster damage (peroxide, spontaneous) | 2 [4Fe-4S] iron-sulfur cluster + 2 H+ + Hydrogen peroxide => 2 [3Fe-4S] damaged iron-sulfur cluster + 2 Fe3+ + 2 H2O | cytosol | - | none (spontaneous) | -
FESR: Iron-sulfur cluster repair | [3Fe-4S] damaged iron-sulfur cluster + Fe2+ => [4Fe-4S] iron-sulfur cluster | cytosol | - | WP_091236925.1 | -

Genes: WP_091231916.1, WP_091229107.1, WP_091232779.1, WP_091232782.1, WP_091232785.1, WP_091232927.1, WP_000662263.1, WP_091230001.1, WP_091236552.1, WP_091230147.1, WP_091229167.1, WP_091233317.1, WP_091233024.1, WP_091230089.1, WP_091228606.1, WP_091232914.1, WP_091233554.1, WP_091236050.1, WP_091236556.1, WP_091237140.1, WP_091231972.1, WP_091236488.1, WP_091234622.1, WP_091236696.1, WP_091228677.1, WP_091229062.1, WP_091229064.1, WP_091228898.1, WP_091234282.1, WP_091234642.1, WP_091229765.1, WP_091229155.1, WP_091230816.1, WP_091236798.1, WP_091230615.1, WP_091228679.1, WP_091236925.1, WP_091228654.1, WP_091235375.1, WP_091236372.1, WP_091232911.1, WP_091236888.1, WP_091236365.1, WP_091231987.1, WP_091228391.1, WP_091228400.1, WP_091228524.1, WP_091228814.1, WP_091230527.1, WP_091236368.1, WP_091229997.1, WP_091229276.1, WP_091229278.1, WP_091233980.1, WP_091230610.1, WP_091232967.1, WP_091236274.1, WP_091230139.1, WP_091228445.1, WP_091233265.1, WP_091229852.1, WP_091235251.1, WP_091229880.1, WP_091232010.1, WP_091234958.1, WP_091228782.1, WP_091229066.1, WP_091230144.1, WP_091229219.1, WP_091234360.1, WP_091236631.1, WP_091232249.1, WP_091236370.1, WP_091230150.1, WP_091230930.1, WP_091229869.1, WP_091231887.1, WP_091232007.1, WP_091236558.1, WP_091236554.1, WP_091236216.1, WP_091235124.1, WP_091236367.1, WP_091230600.1, WP_091230602.1, WP_091233256.1, WP_091231105.1, WP_091231123.1, WP_091230004.1, WP_091230594.1, WP_091230622.1, WP_091236405.1